One subsystem of AGORA2 Brachyspira aalborgi PC3053II, a genome-scale metabolic model of Brachyspira aalborgi PC3053II, version 2.01: 6 reactions and 6 genes.

1. Alanine dehydrogenase (EC 1.4.1.1)
   L-alanine + H2O + NAD+ <=> H+ + NADH + Ammonium + Pyruvate  (cytosol)
   Genes: Brachyspira_aalborgi_PC3053II__.RAST.CDS.396

2. Alanine Racemase, EC 5.1.1.1
   L-alanine <=> D-alanine  (cytosol)
   Genes: Brachyspira_aalborgi_PC3053II__.RAST.CDS.1445

3. D-alanine--D-alanine ligase (EC 6.3.2.4)
   2 D-alanine + ATP => ADP + D-Alanyl-D-alanine + H+ + phosphate  (cytosol)

4. Argininosuccinate Synthase, EC 6.3.4.5
   L-aspartate + ATP + L-citrulline => AMP + N(omega)-(L-Arginino)succinate + H+ + Diphosphate  (cytosol)
   Genes: Brachyspira_aalborgi_PC3053II__.RAST.CDS.1628

5. Argininosuccinate Lyase, EC 4.3.2.1
   N(omega)-(L-Arginino)succinate <=> L-arginine + Fumarate  (cytosol)
   Genes: Brachyspira_aalborgi_PC3053II__.RAST.CDS.1629

6. Aspartate Transaminase, EC 2.6.1.1
   2-Oxoglutarate + L-aspartate <=> L-glutamate + Oxaloacetate  (cytosol)
   Genes: Brachyspira_aalborgi_PC3053II__.RAST.CDS.1780 or Brachyspira_aalborgi_PC3053II__.RAST.CDS.1974

Subsystem: Alanine and aspartate metabolism